AGORA2 Citrobacter koseri FDAARGOS 164, a genome-scale metabolic model of Citrobacter koseri FDAARGOS 164: subsystems with one or two reactions

Carbon fixation pathways in prokaryotes
1. 3-Hydroxypropionyl-CoA hydro-lyase
   3-hydroxypropanoyl-CoA(4-) <-> H2O + acryloyl-CoA(4-)  (cytosol)
   Genes: Citrobacter_koseri_FDAARGOS_164__.RAST.CDS.243 or Citrobacter_koseri_FDAARGOS_164__.RAST.CDS.1764

Aminobenzoate degradation
1. 4-Nitrophenyl phosphate phosphohydrolase, EC 3.1.3.1, 3.1.3.2, 3.1.3.41
   4-nitrophenyl phosphate(2-) + H2O -> H+ + phosphate + 4-Hydroxynitrobenzene, p-Nitrophenol  (cytosol)
   Genes: Citrobacter_koseri_FDAARGOS_164__.RAST.CDS.2805
2. Acylamide aminohydrolase, EC 3.5.1.4
   Benzamide + H2O -> benzoate + Ammonium  (cytosol)
   Genes: Citrobacter_koseri_FDAARGOS_164__.RAST.CDS.3039 or Citrobacter_koseri_FDAARGOS_164__.RAST.CDS.2602

Beta-alanine metabolism
1. Aminobutyraldehyde Dehydrogenase, EC 1.2.1.-, 1.2.1.19, 1.2.1.3
   4-Aminobutanal + H2O + NAD+ -> 4-Aminobutanoate + 2 H+ + NADH  (cytosol)
   Genes: Citrobacter_koseri_FDAARGOS_164__.RAST.CDS.3990
2. Aspartate 1-Decarboxylase, EC 4.1.1.11, 4.1.1.15
   L-aspartate + H+ -> beta-alanine + CO2  (cytosol)
   Genes: Citrobacter_koseri_FDAARGOS_164__.RAST.CDS.2529

Transport, extracellular
1. Benzamide diffusion extracellular to periplasm
   Benzamide [extracellular space] <-> Benzamide [periplasm]

Benzoate degradation
1. 4-carboxymuconolactone decarboxylase, EC 4.1.1.44
   2-Carboxy-2,5-dihydro-5-oxofuran-2-acetate + H+ -> 5-Oxo-4,5-dihydrofuran-2-acetate + CO2  (cytosol)
   Genes: Citrobacter_koseri_FDAARGOS_164__.RAST.CDS.1860

Biosynthesis of siderophore group nonribosomal peptides
1. isochorismatase, EC 3.3.2.1
   H2O + Isochorismate -> 2,3-Dihydro-2,3-dihydroxybenzoate + Pyruvate  (cytosol)
   Genes: Citrobacter_koseri_FDAARGOS_164__.RAST.CDS.3008
2. 2,3-dihydro-2,3-dihydroxybenzoate dehydrogenase, EC 1.3.1.28
   2,3-Dihydro-2,3-dihydroxybenzoate + NAD+ <-> 2,3-Dihydroxybenzoate + H+ + NADH  (cytosol)
   Genes: Citrobacter_koseri_FDAARGOS_164__.RAST.CDS.3009

Nucleotide sugar metabolism
1. Glucose-1-Phosphate Thymidylyltransferase, EC 2.7.7.24
   dTTP + D-Glucose 1-phosphate + H+ -> dTDP-glucose(2-) + Diphosphate  (cytosol)
   Genes: Citrobacter_koseri_FDAARGOS_164__.RAST.CDS.1716
2. DTDPglucose 4, 6-Dehydratase, EC 4.2.1.46
   dTDP-glucose(2-) -> dTDP-4-dehydro-6-deoxy-alpha-D-glucose(2-) + H2O  (cytosol)
   Genes: Citrobacter_koseri_FDAARGOS_164__.RAST.CDS.1715

tRNA Charging
1. glutamyl-tRNA reductase, EC 1.2.1.70
   L-Glutamyl-tRNA(Glu) + H+ + NADPH -> L-Glutamate 1-semialdehyde + NADP+ + tRNA (Glu)  (cytosol)
   Genes: Citrobacter_koseri_FDAARGOS_164__.RAST.CDS.4169
2. Glutamyl-tRNA synthetase, EC 6.1.1.17
   ATP + L-glutamate + tRNA (Glu) -> AMP + L-Glutamyl-tRNA(Glu) + Diphosphate  (cytosol)
   Genes: Citrobacter_koseri_FDAARGOS_164__.RAST.CDS.295

Miscellaneous
1. Carboxylic Acid Dissociation, EC 4.2.1.1
   CO2 + H2O <-> H+ + Bicarbonate  (cytosol)
   Genes: Citrobacter_koseri_FDAARGOS_164__.RAST.CDS.1180 or Citrobacter_koseri_FDAARGOS_164__.RAST.CDS.2518

Drug metabolism
1. H+/K+ Gastric/Non-Gastric P-ATPase And ABC ATPase, periplasmatic, EC 3.6.3.10, 3.6.3.12
   ATP [cytosol] + H2O [cytosol] + potassium [periplasm] -> ADP [cytosol] + H+ [periplasm] + potassium [cytosol] + phosphate [cytosol]
2. NAD(P) transhydrogenase, periplasmatic, EC 1.6.1.1
   2 H+ [periplasm] + NADH [cytosol] + NADP+ [cytosol] -> 2 H+ [cytosol] + NAD+ [cytosol] + NADPH [cytosol]

Squalene and cholesterol synthesis
1. Isopentenyl-Diphosphate D-Isomerase, EC 5.3.3.2
   Isopentenyl diphosphate <-> Dimethylallyl diphosphate  (cytosol)
   Genes: Citrobacter_koseri_FDAARGOS_164__.RAST.CDS.793

Nitrogen metabolism
1. nitric oxide dioxygenase, EC 1.14.12.17
   NADH + 2 Nitric oxide + 2 O2 -> H+ + NAD+ + 2 Nitrate  (cytosol)
   Genes: Citrobacter_koseri_FDAARGOS_164__.RAST.CDS.435
2. nitric oxide dioxygenase, EC 1.14.12.17
   NADPH + 2 Nitric oxide + 2 O2 -> H+ + NADP+ + 2 Nitrate  (cytosol)
   Genes: Citrobacter_koseri_FDAARGOS_164__.RAST.CDS.435

Oxidative phosphorylation
1. Inorganic Diphosphatase, EC 3.6.1.1
   H2O + Diphosphate -> H+ + 2 phosphate  (cytosol)
   Genes: Citrobacter_koseri_FDAARGOS_164__.RAST.CDS.4008 or Citrobacter_koseri_FDAARGOS_164__.RAST.CDS.2184

Lipoate metabolism
1. RE1944, EC 2.3.1.65
   ATP + Lipoate <-> lipoyl-AMP(1-) + Diphosphate  (cytosol)
   Genes: Citrobacter_koseri_FDAARGOS_164__.RAST.CDS.2375 or Citrobacter_koseri_FDAARGOS_164__.RAST.CDS.2376

Selenoamino acid metabolism
1. Selenophosphate Synthase, EC 2.7.9.3
   ATP + H2O + Selenide -> AMP + phosphate + Selenophosphate  (cytosol)
   Genes: Citrobacter_koseri_FDAARGOS_164__.RAST.CDS.3645

Naphthalene degradation
1. Acetyl-CoA:acetoacetyl-CoA transferase, alpha subunit (EC 2.8.3.8), EC 2.8.3.-
   Naphthyl-2-methyl-succinic acid + Succinyl-CoA <-> Naphthyl-2-methyl-succinyl-CoA + Succinate  (cytosol)
   Genes: Citrobacter_koseri_FDAARGOS_164__.RAST.CDS.145 and Citrobacter_koseri_FDAARGOS_164__.RAST.CDS.146